Starch and Sucrose Metabolism (SMP0087345, PW088364)

Organism: Rattus norvegicus
Category: Metabolite Pathway / Metabolic
Propagated by homology from PW000150

Description:
Amylase enzymes secreted in saliva by the parotid gland and in the small intestine play an important role in initiating starch digestion. The products of starch digestion are but not limited to maltotriose, maltose, limit dextrin, and glucose. The action of enterocytes of the small intestine microvilli further break down limit dextrins and disaccharides into monosaccharides: glucose, galactose, and fructose. Once released from starch or once ingested, sucrose can be degraded into beta-D-fructose and alpha-D-glucose via lysosomal alpha-glucosidase or sucrose-isomaltase. Beta-D-fructose can be converted to beta-D-fructose-6-phosphate by glucokinase and then to alpha-D-glucose-6-phosphate by the action of glucose phosphate isomerase. Phosphoglucomutase 1 can then act on alpha-D-glucose-6-phosphate (G6P) to generate alpha-D-glucose-1-phosphate. Alpha-D-glucose-1-phosphate (G6P) has several possible fates. It can enter into gluconeogenesis, glycolysis or the nucleotide sugar metabolism pathway. UDP-glucose pyrophosphorylase 2 can convert alpha-D-glucose-1-phosphate into UDP-glucose, which can then be converted to UDP-xylose or UDP-glucuronate and, eventually to glucuronate. UDP-glucose can also serve as a precursor to the synthesis of glycogen via glycogen synthase. Glycogen is an analogue of amylopectin (“plant starch”) and acts as a secondary short-term energy storage for animal cells. It’s formed primarily in liver and muscle tissues, but is also formed at secondary sites such as the central nervous system and the stomach. In both cases it exists as free granules in the cytosol. Glycogen is a crucial element of the glucose cycle as another enzyme, glycogen phosphorylase, cleaves off glycogen from the nonreducing ends of a chain to producer glucose-1-phosphate monomers. From there, the glucose-1-phosphate monomers have three possible fates: (1) enter the glycolysis pathway as glucose-6—phosphate (G6P) to generate energy, (2) enter the pentose phosphate pathway to produce NADPH and pentose sugar, or (3) enter the gluconeogenesis pathway by being dephosphorylated into glucose in liver or kidney tissues. To initiate the process of glycogen chain-lengthening, glycogenin is required because glycogen synthase can only add to existing chains. This action is subsequently followed by the action of glycogen synthase which catalyzes the formation of polymers of UDP-glucose connected by (α1→4) glycosidic bonds to form a glycogen chain. Importantly, amylo (α1→4) to (α1→6) transglycosylase catalyzes glycogen branch formation via the transfer of 6-7 glucose residues from a nonreducing end with greater than 11 residues to the C-6 OH- group in the interior of a glycogen molecule.

Reactions and transport:
1. Transport: D-Maltose [Extracellular Space] => D-Maltose [Cytosol]
2. D-Maltose => 2 α-D-Glucose; catalysed by Sucrase-isomaltase, intestinal (Si); in Cytosol
3. Transport: α-D-Glucose [Extracellular Space] => α-D-Glucose [Cytosol]
4. Adenosine triphosphate + α-D-Glucose => Glucose 6-phosphate + Adenosine diphosphate; catalysed by Glucokinase (Gck); EC 2.7.1.2; in Cytosol
5. 4 α-D-Glucose => Glycogen; catalysed by Sucrase-isomaltase, intestinal (Si); in Extracellular Space
6. Transport: Glycogen [Extracellular Space] => Glycogen [Cytosol]
7. Glycogen => Dextrin; catalysed by Pancreatic alpha-amylase (Amy2a3); EC 3.2.1.1; in Extracellular Space
8. Dextrin => 3 α-D-Glucose; catalysed by Sucrase-isomaltase, intestinal (Si); in Extracellular Space
9. Phosphate + Glycogen => Amylose + Glucose 1-phosphate; catalysed by Glycogen phosphorylase, liver form (Pygl); EC 2.4.1.1; in Cytosol
10. Glucose 1-phosphate + Uridine triphosphate => Pyrophosphate + Uridine diphosphate glucose; catalysed by UTP--glucose-1-phosphate uridylyltransferase (Ugp2); EC 2.7.7.9; in Cytosol
11. 2 NAD + Uridine diphosphate glucose + Water => 2 NADH + Uridine diphosphate glucuronic acid; catalysed by UDP-glucose 6-dehydrogenase (Ugdh); EC 1.1.1.22; in Cytosol
12. Uridine diphosphate glucuronic acid => Isovalerylglucuronide + Uridine 5'-diphosphate; catalysed by UDP-glucuronosyltransferase 2B1 (Ugt2b1); EC 2.4.1.17; in Endoplasmic Reticulum
13. Water + Isovalerylglucuronide => D-Glucuronic acid + Alcohol; catalysed by Beta-glucuronidase (Gusb); EC 3.2.1.31; in Lysosome
14. Uridine diphosphate glucose => Glucose 1-phosphate; catalysed by Phosphoglucomutase-1 (Pgm1); EC 5.4.2.2; in Cell Membrane
15. Glucose 1-phosphate <=> Glucose 6-phosphate; catalysed by Phosphoglucomutase-1 (Pgm1); EC 5.4.2.2; in Cytosol
16. Glucose 1-phosphate + Glyceric acid 1,3-biphosphate => α-D-Glucose 1,6-bisphosphate + 3-Phosphoglyceric acid; catalysed by Phosphoglucomutase 2-like 1 (Pgm2l1); EC 2.7.1.106; in Cytosol
17. Uridine diphosphate glucose => Amylose + Uridine 5'-diphosphate; catalysed by Glycogen [starch] synthase, liver (Gys2); EC 2.4.1.11; in Cytosol
18. Amylose => Glycogen; catalysed by 1,4-alpha-glucan-branching enzyme; EC 2.4.1.18; in Cytosol
19. 4 Amylose => Glycogen + 2 α-D-Glucose; catalysed by Amylo-1, 6-glucosidase, 4-alpha-glucanotransferase (Glycogen debranching enzyme, glycogen storage disease type III) (Predicted), isoform CRA_a (Agl); in Cytosol
20. D-Maltose => 2 α-D-Glucose; catalysed by Amylo-1, 6-glucosidase, 4-alpha-glucanotransferase (Glycogen debranching enzyme, glycogen storage disease type III) (Predicted), isoform CRA_a (Agl); in Cytosol
21. Sucrose + Water => D-Fructose + α-D-Glucose; catalysed by Sucrase-isomaltase, intestinal (Si); in Cytosol
22. Transport: D-Fructose [Extracellular Space] => D-Fructose [Cytosol]
23. D-Fructose + Adenosine triphosphate => Adenosine diphosphate + β-D-Fructose 6-phosphate; catalysed by Hexokinase-2 (Hk2); EC 2.7.1.1; in Cytosol
24. β-D-Fructose 6-phosphate <=> Glucose 6-phosphate; catalysed by Glucose-6-phosphate isomerase (Gpi); EC 5.3.1.9; in Cytosol

Linked pathways:
Glycolysis (SMP0000040) via Glucose 6-phosphate; Gluconeogenesis (SMP0000128) via Glucose 6-phosphate

Proteins:
Sucrase-isomaltase, intestinal (Si, P23739); Phosphoglucomutase 2-like 1 (Pgm2l1, D3Z955); Pancreatic alpha-amylase (Amy2a3, P00689); Glycogen [starch] synthase, liver (Gys2, Q99MF8); 1,4-alpha-glucan-branching enzyme; Amylo-1, 6-glucosidase, 4-alpha-glucanotransferase (Glycogen debranching enzyme, glycogen storage disease type III) (Predicted), isoform CRA_a (Agl, D4AEH9); Hexokinase-2 (Hk2, Q9QWR1); Glucose-6-phosphate isomerase (Gpi, Q6P6V0); Glycogen phosphorylase, liver form (Pygl, P09811); UDP-glucuronosyltransferase 2B1 (Ugt2b1, P09875); Beta-glucuronidase (Gusb, P06760); Phosphoglucomutase-1 (Pgm1, P38652); UTP--glucose-1-phosphate uridylyltransferase (Ugp2, F1LQ84); UDP-glucose 6-dehydrogenase (Ugdh, O70199); Glucokinase (Gck, P17711)

Metabolites:
3-Phosphoglyceric acid; Adenosine diphosphate; Adenosine triphosphate; Alcohol; Amylose; D-Fructose; D-Glucuronic acid; D-Maltose; Dextrin; Glucose 1-phosphate; Glucose 6-phosphate; Glyceric acid 1,3-biphosphate; Glycogen; Isovalerylglucuronide; NAD; NADH; Phosphate; Pyrophosphate; Sucrose; Uridine 5'-diphosphate; Uridine diphosphate glucose; Uridine diphosphate glucuronic acid; Uridine triphosphate; Water; α-D-Glucose; α-D-Glucose 1,6-bisphosphate; β-D-Fructose 6-phosphate

References:
PMID 1897984, PMID 7873617, PMID 7622509, PMID 15489334, PMID 19343716, PMID 22673903, PMID 16542652, PMID 2909525, PMID 2396986, PMID 7821806, PMID 2268340, PMID 2400788